MapMan bin: Photosynthesis > photorespiration > glycine decarboxylase complex > glycine dehydrogenase component P-protein
Species: Triticum dicoccoides
Database: MapMan bin assignment (PLAZA 5.0)
Identifier: 1.3.4.1
Parent bin: Photosynthesis > photorespiration > glycine decarboxylase complex

Genes assigned to this bin (2):
- LOC119268662 (glycine dehydrogenase (decarboxylating) 1, mitochondrial-like)
- TRIDC3BG041880
